Organism: Oceanihabitans IOP 32, genome GCF_009498295.1 (Bacteroidota); 1 of 2 orthologous groups of one pathway present.

- AsnA, Asparagine synthetase A (COG2502; EC 6.3.1.1): FEZ18_RS06480 (WP_153267566.1, 347 aa)
Not found in this genome: AsnB (COG0367)

Pathway or system: Asparagine biosynthesis.
